Pathway: Pyrimidine metabolism - Sphingobacterium multivorum
KEGG pathway smui00240
Organism: Sphingobacterium multivorum (Prokaryotes > Bacteria > Bacteroidota > Sphingobacterium)
Projected from a reference pathway through KEGG orthologs, so not all of it need apply to this organism.
Class: Metabolism > Nucleotide metabolism

Pyrimidine ribonucleotide biosynthesis, UMP => UDP/UTP,CDP/CTP (module M00052, complete in this genome)
1) UMP <=> UDP. ATP + UMP <=> ADP + UDP (R00158, EC 2.7.4.22). Catalysed by uridylate kinase: I6J00_21165.
2) UDP <=> UTP. ATP + UDP <=> ADP + UTP (R00156, EC 2.7.4.6). Catalysed by nucleoside-diphosphate kinase: I6J00_15275.
3) UTP => CTP. ATP + UTP + Ammonia <=> ADP + Orthophosphate + CTP (R00571, EC 6.3.4.2). Catalysed by CTP synthase: I6J00_12890. Alternatively: ATP + UTP + L-Glutamine + H2O <=> ADP + Orthophosphate + CTP + L-Glutamate (R00573, EC 6.3.4.2). Catalysed by CTP synthase: I6J00_12890.
4) CTP <=> CDP. ATP + CDP <=> ADP + CTP (R00570, EC 2.7.4.6). Catalysed by nucleoside-diphosphate kinase: I6J00_15275.

Deoxyribonucleotide biosynthesis, ADP/GDP/CDP/UDP => dATP/dGTP/dCTP/dUTP (module M00053, complete in this genome)
1) ADP => dADP. dADP + Thioredoxin disulfide + H2O <=> Thioredoxin + ADP (R02017, EC 1.17.4.1). Catalysed by ribonucleoside-diphosphate reductase alpha chain: nrdE (I6J00_14290); ribonucleoside-diphosphate reductase beta chain: nrdF (I6J00_14295).
2) dADP => dATP. ATP + dADP <=> ADP + dATP (R01137, EC 2.7.4.6). Catalysed by nucleoside-diphosphate kinase: I6J00_15275.
3) New starting compound: GDP => dGDP. dGDP + Thioredoxin disulfide + H2O <=> GDP + Thioredoxin (R02019, EC 1.17.4.1). Catalysed by ribonucleoside-diphosphate reductase alpha chain: nrdE; ribonucleoside-diphosphate reductase beta chain: nrdF.
4) dGDP => dGTP. ATP + dGDP <=> ADP + dGTP (R01857, EC 2.7.4.6). Catalysed by nucleoside-diphosphate kinase: I6J00_15275.
5) New starting compound: CDP => dCDP. dCDP + Thioredoxin disulfide + H2O <=> Thioredoxin + CDP (R02024, EC 1.17.4.1). Catalysed by ribonucleoside-diphosphate reductase alpha chain: nrdE; ribonucleoside-diphosphate reductase beta chain: nrdF.
6) dCDP <=> dCTP. ATP + dCDP <=> ADP + dCTP (R02326, EC 2.7.4.6). Catalysed by nucleoside-diphosphate kinase: I6J00_15275.
7) New starting compound: UDP => dUDP. dUDP + Thioredoxin disulfide + H2O <=> Thioredoxin + UDP (R02018, EC 1.17.4.1). Catalysed by ribonucleoside-diphosphate reductase alpha chain: nrdE; ribonucleoside-diphosphate reductase beta chain: nrdF.
8) dUDP <=> dUTP. ATP + dUDP <=> ADP + dUTP (R02331, EC 2.7.4.6). Catalysed by nucleoside-diphosphate kinase: I6J00_15275.

De novo pyrimidine biosynthesis, glutamine (+ PRPP) => UMP (module M00051, partly present)
1) L-Glutamine => Carbamoyl phosphate. 2 ATP + L-Glutamine + HCO3- + H2O <=> 2 ADP + Orthophosphate + L-Glutamate + Carbamoyl phosphate (R00575, EC 6.3.5.5). Catalysed by carbamoyl-phosphate synthase large subunit: carB (I6J00_20015); carbamoyl-phosphate synthase small subunit: carA (I6J00_08050).
2) Carbamoyl phosphate => N-Carbamoyl-L-aspartate. Carbamoyl phosphate + L-Aspartate <=> Orthophosphate + N-Carbamoyl-L-aspartate (R01397, EC 2.1.3.2). Catalysed by aspartate carbamoyltransferase catalytic subunit: I6J00_13540.
3) N-Carbamoyl-L-aspartate <=> (S)-Dihydroorotate. (S)-Dihydroorotate + H2O <=> N-Carbamoyl-L-aspartate (R01993, EC 3.5.2.3). Catalysed by dihydroorotase: I6J00_07765, I6J00_24425.
4) (S)-Dihydroorotate <=> Orotate. (S)-Dihydroorotate + Quinone <=> Orotate + Hydroquinone (R01868, EC 1.3.5.2). Catalysed by dihydroorotate dehydrogenase: I6J00_04640.
5) Orotate + 5-Phospho-alpha-D-ribose 1-diphosphate <=> Orotidine 5'-phosphate. Orotidine 5'-phosphate + Diphosphate <=> Orotate + 5-Phospho-alpha-D-ribose 1-diphosphate (R01870, EC 2.4.2.10). Catalysed by orotate phosphoribosyltransferase: I6J00_07875.
6) Orotidine 5'-phosphate => UMP. Orotidine 5'-phosphate <=> UMP + CO2 (R00965, EC 4.1.1.23). Catalysed by orotidine-5'-phosphate decarboxylase: pyrF (I6J00_05545).

Pyrimidine deoxyribonucleotide biosynthesis, UDP => dTTP (module M00938, partly present)
1) UDP => dUDP. Reaction R02018 (nrdE, nrdF), as in step 7 of module M00053.
2) dUDP <=> dUTP. Reaction R02331 (I6J00_15275), as in step 8 of module M00053.
3) dUTP => dUMP. Reaction R02100. No gene is listed for this step.
4) dUMP => dTMP. dUMP + 5,10-Methylenetetrahydrofolate <=> Dihydrofolate + dTMP (R02101, EC 2.1.1.45). Catalysed by thymidylate synthase: I6J00_22400.
5) dTMP => dTDP. Reaction R02094. No gene is listed for this step.
6) dTDP <=> dTTP. ATP + dTDP <=> ADP + dTTP (R02093, EC 2.7.4.6). Catalysed by nucleoside-diphosphate kinase: I6J00_15275.

Further reactions
- 3-Oxopropanoate => 3-Hydroxypropanoate. 3-Hydroxypropanoate + NADP+ <=> 3-Oxopropanoate + NADPH + H+ (R09289, EC 1.1.1.-). Catalysed by 3-hydroxy acid dehydrogenase / malonic semialdehyde reductase: I6J00_07580.
- Uracil => UMP. UMP + Diphosphate <=> Uracil + 5-Phospho-alpha-D-ribose 1-diphosphate (R00966, EC 2.4.2.9). Catalysed by uracil phosphoribosyltransferase: upp (I6J00_20065); pyrimidine operon attenuation protein / uracil phosphoribosyltransferase: I6J00_13010, pyrR (I6J00_13545).
- UMP => Uridine. UMP + H2O <=> Uridine + Orthophosphate (R00963, EC 3.1.3.5). Catalysed by 5'-nucleotidase: I6J00_03860; 5'/3'-nucleotidase: surE (I6J00_10380), surE (I6J00_17015).
- Uridine => UMP. ATP + Uridine <=> ADP + UMP (R00964, EC 2.7.1.48). Catalysed by uridine kinase: I6J00_07980.
- Uridine => UMP. UTP + Uridine <=> UDP + UMP (R00967). Catalysed by uridine kinase: I6J00_07980.
- Uridine => UMP. GTP + Uridine <=> GDP + UMP (R00968, EC 2.7.1.48). Catalysed by uridine kinase: I6J00_07980.
- Uridine => UMP. ITP + Uridine <=> IDP + UMP (R00970). Catalysed by uridine kinase: I6J00_07980.
- Uridine <=> Uracil. Uridine + Orthophosphate <=> Uracil + alpha-D-Ribose 1-phosphate (R01876, EC 2.4.2.3). Catalysed by uridine phosphorylase: I6J00_11790.
- Uridine => UMP. dGTP + Uridine <=> dGDP + UMP (R01880). Catalysed by uridine kinase: I6J00_07980.
- Uridine => UMP. dTTP + Uridine <=> dTDP + UMP (R02097). Catalysed by uridine kinase: I6J00_07980.
- Uridine => UMP. dCTP + Uridine <=> dCDP + UMP (R02327). Catalysed by uridine kinase: I6J00_07980.
- Uridine => UMP. dUTP + Uridine <=> dUDP + UMP (R02332). Catalysed by uridine kinase: I6J00_07980.
- dUMP => Deoxyuridine. dUMP + H2O <=> Deoxyuridine + Orthophosphate (R02102, EC 3.1.3.5). Catalysed by 5'-nucleotidase: I6J00_03860; 5'/3'-nucleotidase: surE.
- Deoxyuridine => dUMP. ATP + Deoxyuridine <=> ADP + dUMP (R02099, EC 2.7.1.21). Catalysed by thymidine kinase: I6J00_24700.
- Deoxyuridine <=> Uracil. Deoxyuridine + Orthophosphate <=> Uracil + 2-Deoxy-D-ribose 1-phosphate (R02484, EC 2.4.2.3). Catalysed by uridine phosphorylase: I6J00_11790.
- dTMP => Thymidine. dTMP + H2O <=> Thymidine + Orthophosphate (R01569, EC 3.1.3.5). Catalysed by 5'-nucleotidase: I6J00_03860; 5'/3'-nucleotidase: surE.
- Thymidine => dTMP. ATP + Thymidine <=> ADP + dTMP (R01567, EC 2.7.1.21). Catalysed by thymidine kinase: I6J00_24700.
- dTTP => dTMP. dTTP + H2O <=> dTMP + Diphosphate (R11323, EC 3.6.1.-). Catalysed by nucleoside triphosphate pyrophosphatase: maf (I6J00_20935).
- UTP => UMP. UTP + H2O <=> UMP + Diphosphate (R00662, EC 3.6.1.-). Catalysed by nucleoside triphosphate pyrophosphatase: maf.
- CTP => CMP. CTP + H2O <=> CMP + Diphosphate (R00515, EC 3.6.1.-). Catalysed by nucleoside triphosphate pyrophosphatase: maf.
- Cytidine => CMP. ATP + Cytidine <=> ADP + CMP (R00513, EC 2.7.1.48). Catalysed by uridine kinase: I6J00_07980.
- CMP => Cytidine. CMP + H2O <=> Cytidine + Orthophosphate (R00511, EC 3.1.3.5). Catalysed by 5'-nucleotidase: I6J00_03860; 5'/3'-nucleotidase: surE.
- Cytidine => CMP. UTP + Cytidine <=> UDP + CMP (R00516). Catalysed by uridine kinase: I6J00_07980.
- CMP <=> CDP. ATP + CMP <=> ADP + CDP (R00512, EC 2.7.4.25). Catalysed by CMP/dCMP kinase: I6J00_04950.
- dCMP => Deoxycytidine. dCMP + H2O <=> Deoxycytidine + Orthophosphate (R01664, EC 3.1.3.5). Catalysed by 5'-nucleotidase: I6J00_03860; 5'/3'-nucleotidase: surE.
- Deoxycytidine => dCMP. ATP + Deoxycytidine <=> ADP + dCMP (R01666, EC 2.7.1.74). Catalysed by deoxyadenosine/deoxycytidine kinase: I6J00_00870.
- dCMP <=> dCDP. ATP + dCMP <=> ADP + dCDP (R01665, EC 2.7.4.25). Catalysed by CMP/dCMP kinase: I6J00_04950.
- 2'-Deoxy-5-hydroxymethylcytidine-5'-diphosphate => 2'-Deoxy-5-hydroxymethylcytidine-5'-triphosphate. 2'-Deoxy-5-hydroxymethylcytidine-5'-diphosphate + ATP <=> 2'-Deoxy-5-hydroxymethylcytidine-5'-triphosphate + ADP (R00139, EC 2.7.4.6). Catalysed by nucleoside-diphosphate kinase: I6J00_15275.
- dCTP => dUTP. dCTP + H2O <=> dUTP + Ammonia (R02325, EC 3.5.4.13). Catalysed by dCTP deaminase: I6J00_15620.
- Cytidine => CMP. GTP + Cytidine <=> GDP + CMP (R00517, EC 2.7.1.48). Catalysed by uridine kinase: I6J00_07980.
- Cytidine => CMP. dATP + Cytidine <=> dADP + CMP (R01548). Catalysed by uridine kinase: I6J00_07980.
- Cytidine => CMP. dGTP + Cytidine <=> dGDP + CMP (R02091). Catalysed by uridine kinase: I6J00_07980.
- Cytidine => CMP. dCTP + Cytidine <=> dCDP + CMP (R02371). Catalysed by uridine kinase: I6J00_07980.
- Cytidine => CMP. dUTP + Cytidine <=> dUDP + CMP (R02372). Catalysed by uridine kinase: I6J00_07980.
- 3'-UMP => Uridine. 3'-UMP + H2O <=> Uridine + Orthophosphate (R01877, EC 3.1.3.6). Catalysed by 5'/3'-nucleotidase: surE.
- 3'-CMP => Cytidine. 3'-CMP + H2O <=> Cytidine + Orthophosphate (R02370, EC 3.1.3.6). Catalysed by 5'/3'-nucleotidase: surE.

Modules complete in this genome
- Pyrimidine ribonucleotide biosynthesis, UMP => UDP/UTP,CDP/CTP (M00052)
- Deoxyribonucleotide biosynthesis, ADP/GDP/CDP/UDP => dATP/dGTP/dCTP/dUTP (M00053)
